Staphylococcus cohnii WT1082

Carbohydrate-active enzymes of this genome, by CAZy family (locus or protein name [GenBank protein]).
Taxonomy ID: 29382
Lineage: cellular organisms; Bacteria; Bacillati; Bacillota; Bacilli; Caryophanales; Staphylococcaceae; Staphylococcus; species complex; Staphylococcus cohnii
Glycoside Hydrolases (GH) in 20 proteins; GlycosylTransferases (GT) in 18 proteins; Carbohydrate Esterases (CE) in 2 proteins; Carbohydrate-Binding Modules (CBM) in 5 proteins

GH1
  ACP27S_11575 [XRY64368.1]
  ACP27S_11570 [XRY64367.1]
GH2
  ACP27S_10080 (UidA) [XRY64084.1]
GH3
  ACP27S_10075 [XRY64083.1]
GH13
  ACP27S_00315 (TreC) [XRY64679.1]
  ACP27S_05735 [XRY65691.1]
GH25
  ACP27S_12645 [XRY64554.1]
GH32
  ACP27S_07905 [XRY63683.1]
GH73
  ACP27S_09135 [XRY63907.1]
  ACP27S_03540 [XRY65277.1]
  ACP27S_07010 [XRY63551.1]
GH170
  ACP27S_09180 [XRY63914.1]
  ACP27S_11700 [XRY64391.1]
GHnc
  ACP27S_08170 [XRY63727.1]
  ACP27S_10500 (AryK) [XRY64161.1]
  ACP27S_11480 [XRY64349.1]
  ACP27S_09765 [XRY64025.1]
  ACP27S_11485 [XRY64350.1]
  ACP27S_11495 [XRY64352.1]
  ACP27S_03415 [XRY65252.1]
GT1
  ACP27S_12150 [XRY64468.1]
GT2
  ACP27S_11075 [XRY64274.1]
  ACP27S_01480 [XRY64882.1]
  ACP27S_01805 [XRY64945.1]
  ACP27S_11745 [XRY64399.1]
GT4
  ACP27S_00915 [XRY64772.1]
  ACP27S_09470 [XRY63969.1]
  ACP27S_05530 (BshA) [XRY65652.1]
  ACP27S_00860 [XRY64761.1]
  ACP27S_11595 [XRY64372.1]
GT26
  ACP27S_01460 (TarA) [XRY64878.1]
GT28
  ACP27S_05355 [XRY65620.1]
  ACP27S_03065 [XRY65187.1]
GT51
  ACP27S_07545 (SgtB) [XRY63615.1]
  ACP27S_05490 [XRY65645.1]
  ACP27S_06805 [XRY63512.1]
GT119
  ACP27S_08110 [XRY63717.1]
  ACP27S_03855 (FtsW) [XRY65338.1]
CE9
  ACP27S_01790 (NagA) [XRY64942.1]
CEnc
  ACP27S_00925 [XRY64774.1]
CBM50
  ACP27S_05635 (EbpS) [XRY65672.1]
CBM50+CBM50
  ACP27S_02060 [XRY64995.1]
  ACP27S_01585 [XRY64903.1]
CBM50+CBM50+CBM50
  ACP27S_00260 [XRY64670.1]
  ACP27S_12745 [XRY64574.1]